# RNA processing > pre-mRNA splicing > spliceosome-associated non-snRNP factor activities > SMU splicing factor complex

Organism: Oryza sativa Kitaake
Source: MapMan bin assignment (PLAZA 5.0)

RNA processing > pre-mRNA splicing > spliceosome-associated non-snRNP factor activities > SMU splicing factor complex > component SMU1 (1):
- OsKitaake01g150700

RNA processing > pre-mRNA splicing > spliceosome-associated non-snRNP factor activities > SMU splicing factor complex > component SMU2 (2):
OsKitaake11g030100, OsKitaake12g034400

Identifier: 16.2.6.10
Parent bin: RNA processing > pre-mRNA splicing > spliceosome-associated non-snRNP factor activities
Child terms with annotated genes: RNA processing > pre-mRNA splicing > spliceosome-associated non-snRNP factor activities > SMU splicing factor complex > component SMU1 (1); RNA processing > pre-mRNA splicing > spliceosome-associated non-snRNP factor activities > SMU splicing factor complex > component SMU2 (2)
